Chorismate biosynthesis in Mesobacillus persicus

Class: Metabolic intermediate biosynthesis. Proteins placed by automatic annotation (unreviewed entries).

Sub-pathway: chorismate from D-erythrose 4-phosphate and phosphoenolpyruvate
Step 2 of 7: 3-dehydroquinate synthase (EC 4.2.3.4). Genes: aroB (SAMN05192533_106120, A0A1H8BSR8)
  7-phospho-2-dehydro-3-deoxy-D-arabino-heptonate = 3-dehydroquinate + phosphate [RHEA:21968]
Step 3 of 7: 3-dehydroquinate dehydratase (EC 4.2.1.10). Genes: aroD (SAMN05192533_111152, A0A1H8FQZ4)
  3-dehydroquinate = 3-dehydroshikimate + H2O [RHEA:21096]
Step 4 of 7: shikimate dehydrogenase (NADP(+)) (EC 1.1.1.25). Genes: aroE (SAMN05192533_102119, A0A1H7XAW9)
  shikimate + NADP(+) = 3-dehydroshikimate + NADPH + H(+) [RHEA:17737]
Step 5 of 7: shikimate kinase (EC 2.7.1.71). Genes: aroK (SAMN05192533_111153, A0A1H8FQZ0)
  shikimate + ATP = 3-phosphoshikimate + ADP + H(+) [RHEA:13121]
Step 6 of 7: 3-phosphoshikimate 1-carboxyvinyltransferase (EC 2.5.1.19). Genes: aroA (SAMN05192533_106116, A0A1H8BRM2)
  3-phosphoshikimate + phosphoenolpyruvate = 5-O-(1-carboxyvinyl)-3-phosphoshikimate + phosphate [RHEA:21256]
Step 7 of 7: chorismate synthase (EC 4.2.3.5). Genes: aroC (SAMN05192533_106121, A0A1H8BQ37)
  5-O-(1-carboxyvinyl)-3-phosphoshikimate = chorismate + phosphate [RHEA:21020]
